NTM
Organism: Homo sapiens

Predicted complexes listed under this subunit:
OPCML, NTM, FBXO2 [hu.MAP2]
OPCML, NTM [hu.MAP, hu.MAP2]
LSAMP, NEGR1, NTM [CFinder, Compleat]